Pyrimidine catabolism in Methylobacterium radiotolerans JCM 2831
Subsystem of AGORA2 Methylobacterium radiotolerans JCM 2831, a genome-scale metabolic model of Methylobacterium radiotolerans JCM 2831, version 2.01. It holds 13 reactions and 14 genes.
Reactions are grouped by the subsystem they have in other AGORA2 strains.

reaction | equation | compartment | EC | gene rule | PMID
Cytosine Deaminase | cytosine + H2O + H+ → Ammonium + uracil | cytoplasm | 3.5.4.1 | g.1428.peg.4846 | -
Cytidine Deaminase | Cytidine + H2O + H+ → Ammonium + Uridine | cytoplasm | 3.5.4.5 | g.1428.peg.3905 or g.1428.peg.3102 | -
dCTP aminohydrolase (dUMP-forming) | dCTP + 2 H2O → dUMP + Ammonium + Diphosphate | cytoplasm | - | g.1428.peg.3905 | -
5-Nucleotidase (dUMP) | dUMP + H2O → Deoxyuridine + phosphate | cytoplasm | 3.1.3.5, 3.1.3.89 | g.1428.peg.1186 | -
Deoxycytidine Deaminase | Deoxycytidine + H2O + H+ → Deoxyuridine + Ammonium | cytoplasm | 3.5.4.5 | g.1428.peg.3905 or g.1428.peg.3102 | -
Dihydropyrimidinase (5, 6-Dihydrouracil) | 5,6-dihydrouracil + H2O → N-carbamoyl-beta-alaninate + H+ | cytoplasm | 3.5.2.2 | g.1428.peg.3260 or g.1428.peg.3863 or g.1428.peg.4377 | -
B-Ureidopropionase | N-carbamoyl-beta-alaninate + H2O + 2 H+ → beta-alanine + CO2 + Ammonium | cytoplasm | 3.5.1.6 | g.1428.peg.2309 or g.1428.peg.3213 | -
Dihydropyrimidinase (Dihydrothymine) | 5,6-dihydrothymine + H2O → 3-Ureidoisobutyrate + H+ | cytoplasm | 3.5.2.2 | g.1428.peg.3260 or g.1428.peg.3863 or g.1428.peg.4377 | -
Beta-Ureidopropionase (D-3-Amino-Isobutanoate Forming) | 3-Ureidoisobutyrate + H2O + 2 H+ → D-3-Amino-isobutanoate + CO2 + Ammonium | cytoplasm | - | g.1428.peg.3213 or g.1428.peg.2309 | -
DUTP Diphosphatase | dUTP + H2O → dUMP + H+ + Diphosphate | cytoplasm | 3.6.1.-, 3.6.1.23, 3.6.1.9 | g.1428.peg.1234 or g.1428.peg.2463 | -
5-Methylcytosine aminohydrolase | 5-Methylcytosine + H2O + H+ → Ammonium + Thymine | cytoplasm | 3.5.4.1 | g.1428.peg.4846 | -
Thymidine Phosphorylase | phosphate + Thymidine ⇌ 2-Deoxy-D-ribose 1-phosphate + Thymine | cytoplasm | 2.4.2.2, 2.4.2.4 | g.1428.peg.3307 | -
P1,P4-Bis(5-nucleosyl)-tetraphosphate nucleotidohydrolase | H2O + P1,P4-Bis(5-uridyl) tetraphosphate; UppppU ⇌ 2 H+ + UMP + UTP | cytoplasm | 3.6.1.17 | g.1428.peg.1731 or g.1428.peg.3638 | -